Lysine biosynthesis in Acetomicrobium mobile DSM 13181

Genome GCF_000266925.1 (Synergistota); 10 of 12 orthologous groups present.

- MetL1, Aspartate kinase (COG0527; EC 2.7.2.4): ANAMO_RS02055 (WP_014806309.1, 407 aa), ANAMO_RS04860 (WP_041459764.1, 402 aa)
- Asd, Aspartate-semialdehyde dehydrogenase (COG0136; EC 1.2.1.11): ANAMO_RS02060 (WP_014806310.1, 331 aa)
- DapA, 4-hydroxy-tetrahydrodipicolinate synthase (COG0329; EC 4.3.3.7): ANAMO_RS00235 (WP_014805961.1, 304 aa), ANAMO_RS04875 (WP_014806839.1, 299 aa)
- DapB, 4-hydroxy-tetrahydrodipicolinate reductase (COG0289; EC 1.17.1.8): ANAMO_RS04870 (WP_014806838.1, 218 aa)
- DapD, Tetrahydrodipicolinate N-succinyltransferase (COG2171; EC 2.3.1.117): ANAMO_RS04865 (WP_014806837.1, 232 aa)
- AbgB, N-acetyldiaminopimelate deacetylase (COG1473; EC 3.5.1.47): ANAMO_RS00155 (WP_014805945.1, 399 aa), ANAMO_RS04935 (WP_014806851.1, 395 aa), ANAMO_RS05015 (WP_014806867.1, 388 aa), ANAMO_RS05270 (WP_014806917.1, 398 aa), ANAMO_RS06495 (WP_014807153.1, 398 aa), ANAMO_RS07670 (WP_157666929.1, 402 aa), ANAMO_RS08090 (WP_014807460.1, 392 aa), ANAMO_RS08845 (WP_014807605.1, 400 aa)
- DapF, Diaminopimelate epimerase (COG0253; EC 5.1.1.7): ANAMO_RS00190 (WP_014805952.1, 280 aa)
- LysA, Diaminopimelate decarboxylase (COG0019; EC 4.1.1.20): ANAMO_RS00465 (WP_014806006.1, 428 aa)
- ARO8, 2-aminoadipate aminotransferase (COG1167; EC 2.6.1.39): ANAMO_RS08825 (WP_014807601.1, 454 aa), ANAMO_RS08875 (WP_014807612.1, 403 aa), ANAMO_RS09975 (WP_014807828.1, 407 aa)
- LysX, LysW-2-aminoadipate ligase (COG0189; EC 6.3.2.43): ANAMO_RS04920 (WP_014806848.1, 285 aa), ANAMO_RS05635 (WP_014806988.1, 288 aa)
Not found in this genome: Lys2b (COG3320), Saccharopine reductase (COG1748)
